# RNA biosynthesis > DNA-dependent RNA polymerase complexes > RNA polymerase III complex > subunit NRPC1

Organism: Solanum lycopersicum
Source: MapMan bin assignment (MapMan store resource 539)

Genes assigned to this bin (1):
- LOC101265201 (DNA-directed RNA polymerase III subunit 1)

Identifier: 15.1.3.1
Parent bin: RNA biosynthesis > DNA-dependent RNA polymerase complexes > RNA polymerase III complex
